Riboflavin biosynthesis in Chryseobacterium bernardetii

Class: Cofactor biosynthesis. Proteins placed by automatic annotation (unreviewed entries).

Sub-pathway: 2-hydroxy-3-oxobutyl phosphate from D-ribulose 5-phosphate
Step 1 of 1: 3,4-dihydroxy-2-butanone-4-phosphate synthase (EC 4.1.99.12). Genes: ribB (EG339_02170, A0A3G6T6R8), ribB (EG339_00850, A0A3G6U1S3)
  D-ribulose 5-phosphate = (2S)-2-hydroxy-3-oxobutyl phosphate + formate + H(+) [RHEA:18457]

Sub-pathway: 5-amino-6-(D-ribitylamino)uracil from GTP
Step 1 of 4: GTP cyclohydrolase II (EC 3.5.4.25). Genes: ribA (EG339_20000, A0A3G6TBS8), ribA (EG339_08365, A0A3G6TEG1)
  GTP + 4 H2O = 2,5-diamino-6-hydroxy-4-(5-phosphoribosylamino)-pyrimidine + formate + 2 phosphate + 3 H(+) [RHEA:23704]
Step 2 of 4: diaminohydroxyphosphoribosylaminopyrimidine deaminase (EC 3.5.4.26); 5-amino-6-(5-phosphoribosylamino)uracil reductase (EC 1.1.1.193). Genes: ribD (EG339_09370, A0A3G6T6I6)
  2,5-diamino-6-hydroxy-4-(5-phosphoribosylamino)-pyrimidine + H2O + H(+) = 5-amino-6-(5-phospho-D-ribosylamino)uracil + NH4(+) [RHEA:21868]
  5-amino-6-(5-phospho-D-ribitylamino)uracil + NADP(+) = 5-amino-6-(5-phospho-D-ribosylamino)uracil + NADPH + H(+) [RHEA:17845]

Sub-pathway: riboflavin from 2-hydroxy-3-oxobutyl phosphate and 5-amino-6-(D-ribitylamino)uracil
Step 1 of 2: 6,7-dimethyl-8-ribityllumazine synthase (EC 2.5.1.78). Genes: ribH (EG339_06280, A0A3G6T4F9)
  (2S)-2-hydroxy-3-oxobutyl phosphate + 5-amino-6-(D-ribitylamino)uracil = 6,7-dimethyl-8-(1-D-ribityl)lumazine + phosphate + 2 H2O + H(+) [RHEA:26152]
